Protein homeostasis > ubiquitin-proteasome system > ubiquitin-fold protein conjugation > RUB/NEDD8 conjugation (neddylation) > RUB ligase E3 activities
Erigeron canadensis, MapMan bin assignment (PLAZA 5.0)

Identifier: 19.2.2.3.4
Parent bin: Protein homeostasis > ubiquitin-proteasome system > ubiquitin-fold protein conjugation > RUB/NEDD8 conjugation (neddylation)
Child terms with annotated genes: Protein homeostasis > ubiquitin-proteasome system > ubiquitin-fold protein conjugation > RUB/NEDD8 conjugation (neddylation) > RUB ligase E3 activities > RUB ligase E3 protein (RBX1) (2); Protein homeostasis > ubiquitin-proteasome system > ubiquitin-fold protein conjugation > RUB/NEDD8 conjugation (neddylation) > RUB ligase E3 activities > RUB ligase E3 protein (DCN1) (2)

Protein homeostasis > ubiquitin-proteasome system > ubiquitin-fold protein conjugation > RUB/NEDD8 conjugation (neddylation) > RUB ligase E3 activities > RUB ligase E3 protein (RBX1) (2):
ECA232G3954, ECA247G3585

Protein homeostasis > ubiquitin-proteasome system > ubiquitin-fold protein conjugation > RUB/NEDD8 conjugation (neddylation) > RUB ligase E3 activities > RUB ligase E3 protein (DCN1) (2):
- ECA236G3922
- ECA240G0236
